EMBL GEMs Cylindrospermopsis raciborskii CS 505 CS505: Reactions with no subsystem
Organism: Cylindrospermopsis raciborskii CS 505 CS505
11 reactions and 10 genes.

reaction | equation | compartment | EC | gene rule | PMID
L-alanine dehydrogenase | H+ + NADH + Ammonium + Pyruvate -> L-Alanine + H2O + NAD+ | cytosol | 1.4.1.1 | WP_006276368.1 | -
Biomass reaction | 0.000215957 10-Formyltetrahydrofolate + 0.497466 L-Alanine + 0.000215957 S-Adenosyl-L-methionine + 0.286451 L-Arginine + 0.233442 L-Asparagine + 0.233442 L-Aspartate + 52.4155 ATP + 0.00504062 Calcium + 0.00504062 Chloride + 0.000557809 CoA + 9.68419e-05 Co2+ + 0.129292 CTP + 0.000686609 Cu2+ + 0.0886878 L-Cysteine + 0.0253397 DATP + 0.0261638 DCTP + 0.0261638 DGTP + 0.0253397 DTTP + 0.000215957 FAD + 0.00650293 Fe2+ + 0.00756142 Fe3+ + 0.254849 L-Glutamine + 0.254849 L-Glutamate + 0.59329 Glycine + 0.208303 GTP + 47.0666 H2O + 0.0917461 L-Histidine + 0.281354 L-Isoleucine + 0.189029 Potassium + 0.436303 L-Leucine + 0.332324 L-Lysine + 0.148832 L-Methionine + 0.00840103 Magnesium + 0.000215957 5,10-Methylenetetrahydrofolate + 0.000669178 Mn2+ + 9.68419e-05 Menaquinol 8 + 0.00177318 NAD+ + 0.000432883 NADP+ + 0.179414 L-Phenylalanine + 0.214074 L-Proline + 0.000215957 Pyridoxal 5'-phosphate + 0.000215957 Riboflavin + 0.208977 L-Serine + 0.004201 Sulfate + 0.000215957 5,6,7,8-Tetrahydrofolate + 0.000215957 Thiamine diphosphate + 0.245675 L-Threonine + 0.0550478 L-Tryptophan + 0.133541 L-Tyrosine + 0.0968419 Undecaprenyl-diphospho-N-acetylmuramoyl-(N-acetylglucosamine)-L-ala-D-glu-meso-2,6-diaminopimeloyl-D-ala-D-ala + 0.139553 UTP + 0.409798 L-Valine + 0.000330231 Zinc -> 52.2462 ADP + 52.2462 H+ + 52.242 Phosphate + 0.749462 Diphosphate | cytosol | - | - | -
Oxygen Independent coproporphyrinogen-III oxidase | 2 S-Adenosyl-L-methionine + Coproporphyrinogen III + 2 NADPH + 2 Ferredoxin (oxidized form 4:2) -> 2 CO2 + 2 5'-Deoxyadenosine + 2 H+ + 2 L-Methionine + 2 NADP+ + Protoporphyrinogen IX + 2 Ferredoxin (reduced form 4:2) | cytosol | - | WP_006277444.1 | -
Cysteine transaminase irreversible | L-Glutamate + Mercaptopyruvate -> 2-Oxoglutarate + L-Cysteine | cytosol | 2.6.1.3 | - | -
Cysteine lyase (nadph) | L-Cysteine + H+ + NADPH -> L-Alanine + Hydrogen sulfide + NADP+ | cytosol | - | WP_006276239.1 | -
Ferredoxin thioredoxin reductase | 2 H+ + Oxidized thioredoxin + 2 Reduced ferredoxin -> Reduced thioredoxin + 2 Oxidized ferredoxin | cytosol | 1.8.7.2 | WP_006278627.1 | -
Glutaredoxin reductase | Glutaredoxin (oxidized) + 2 Reduced glutathione -> Glutaredoxin (reduced) + Oxidized glutathione | cytosol | 1.8.4.2 | WP_006276027.1 or WP_006278717.1 | -
2-hydroxyhepta-2,4-diene-1,7-dioate isomerase | 2-Hydroxyhepta-2-4-dienedioate <-> 2-Oxohept-3-ene-1,7-dioate | cytosol | - | - | -
Acetohydroxy acid isomeroreductase | (S)-2-Acetolactate + H+ + NADPH -> (R)-2,3-Dihydroxy-3-methylbutanoate + NADP+ | cytosol | 1.1.1.86 | WP_006277981.1 | -
NADH oxidase | H+ + NADH + O2 -> Hydrogen peroxide + NAD+ | cytosol | 1.6.3.3 | WP_006277199.1 and WP_006277300.1 | -
Phosphoglycerate mutase | 3-Phospho-D-glycerate <-> D-Glycerate 2-phosphate | cytosol | 5.4.2.12 | WP_006278759.1 | -